2740516.4 (emmamglass/ProbioticsAndWomensHealth): Exchange and demand reactions
Organism: Pseudomonas ceruminis
41 reactions.

Boundary reactions, extracellular, both ways: Mn2+; PAN; Cl-; Co2+; Riboflavin; L-Tyrosine; L-Leucine; L-Phenylalanine; BIOT; Ca2+; Na+; L-Methionine; Phosphate; Thiamin; Citrate; Oxaloacetate; Fe2+; Mg; L-Tryptophan; K+; Malonate; H+; H2O; L-Alanine; L-Arginine; L-Asparagine; L-Aspartate; L-Cysteine; L-Glutamine; L-Glutamate; Glycine; L-Histidine; L-Isoleucine; L-Lysine; L-Proline; L-Serine; L-Threonine; L-Valine; D-Glucose; Folate.

Boundary reactions, cytosol, leaves the system: Biomass.